Organism: Rhizorhabdus dicambivorans. Proteins placed by automatic annotation (unreviewed entries).

Sub-pathway: XMP from IMP
Step 1 of 1: IMP dehydrogenase (EC 1.1.1.205). Genes: guaB (COO09_10055, A0A2A4FY43)
  IMP + NAD(+) + H2O = XMP + NADH + H(+) [RHEA:11708]

Pathway: XMP biosynthesis via de novo pathway (purine metabolism) in Rhizorhabdus dicambivorans.
